NAD/NADH phosphorylation and dephosphorylation

Organism: Olea europaea var. sylvestris
Source: Oeuropaea_sylvestrisCyc enzyme list, placed on PMN pathways by enzyme name (computationally predicted pathway/genome database)

Reaction steps:
1. NAD+ + NADPH <=> NADH + NADP+ (EC 1.6.1.2, 1.6.1.1, 1.6.1.3; PYRNUTRANSHYDROGEN-RXN)
   no enzyme is linked to this step in the database
   follows step 3
2. NAD+ + ATP => H+ + NADP+ + ADP (EC 2.7.1, 2.7.1.23; NAD-KIN-RXN)
   enzyme: NAD kinase, encoded by Oeu005377.2, Oeu059254.1, Oeu051976.1, Oeu021887.1, Oeu038317.1, Oeu011293.1, Oeu016672.1
   follows step 3
3. NADP+ + H2O => NAD+ + phosphate (EC 3.1.3.108; RXN-5822; location: periplasm (sensu Gram-negative Bacteria), cytosol)
   no enzyme is linked to this step in the database
   follows step 1
4. 4 H+ [out] + NAD+ [in] + a ubiquinol <=> 5 H+ [in] + NADH [in] + a ubiquinone (EC 7.1.1.2; NADH-DEHYDROG-A-RXN; location: inner membrane (sensu Gram-negative Bacteria))
   enzyme: NADH:ubiquinone oxidoreductase (H+-transporting), encoded by Oeu029191.1, Oeu061145.1, Oeu010686.1, Oeu016296.1, Oeu014251.1, Oeu012313.1, Oeu005613.1, Oeu024806.1, Oeu057346.1, Oeu035181.1, Oeu041358.1, Oeu018214.1, Oeu058353.1, Oeu019042.1, Oeu009124.1, Oeu014634.1, Oeu012765.1, Oeu012766.1, Oeu015132.1, Oeu013325.3, Oeu022812.1, Oeu005968.1, Oeu012825.1, Oeu033769.1, Oeu012820.1, Oeu015122.1, Oeu031471.1, Oeu062706.1, Oeu013685.1, Oeu039133.1, Oeu026929.1, Oeu055570.1, Oeu038276.1, Oeu064133.1, Oeu061668.1, Oeu002275.1, Oeu013777.2, Oeu062704.1, Oeu024849.1, Oeu027974.1, Oeu046994.1, Oeu058799.1, Oeu058801.1, Oeu029406.1, Oeu040057.1, Oeu007820.2, Oeu039332.1, Oeu022126.1, Oeu028466.1, Oeu008823.1, Oeu062839.1, Oeu030292.1, Oeu008826.1, Oeu052085.1, Oeu005493.1, Oeu053979.1, Oeu020305.1, Oeu042473.1, Oeu015831.1, Oeu028781.1, Oeu002829.2, Oeu025165.1, Oeu028762.1, Oeu054123.1, Oeu035567.1, Oeu003331.1, Oeu048401.1, Oeu028782.1, Oeu046914.1
   enzyme: NADH:ubiquinone oxidoreductase, encoded by Oeu045318.1, Oeu048839.1, Oeu038221.1, Oeu042319.1, Oeu057664.1, Oeu031203.1, Oeu021140.1, Oeu029199.1, Oeu050103.1, Oeu036683.1, Oeu025482.2, Oeu046186.2, Oeu049732.1
5. NADH + ATP => H+ + NADPH + ADP (EC 2.7.1, 2.7.1.86; NADH-KINASE-RXN)
   no enzyme is linked to this step in the database
   follows step 6
6. NADPH + H2O => NADH + phosphate (EC 3.1.3; RXN-7703)
   no enzyme is linked to this step in the database
   follows step 4

Genes (89): Oeu005377.2, Oeu059254.1, Oeu051976.1, Oeu021887.1, Oeu038317.1, Oeu011293.1, Oeu016672.1, Oeu029191.1, Oeu061145.1, Oeu010686.1, Oeu016296.1, Oeu014251.1, Oeu012313.1, Oeu005613.1, Oeu024806.1, Oeu045318.1, Oeu048839.1, Oeu057346.1, Oeu035181.1, Oeu041358.1, Oeu018214.1, Oeu058353.1, Oeu019042.1, Oeu009124.1, Oeu014634.1, Oeu012765.1, Oeu012766.1, Oeu015132.1, Oeu038221.1, Oeu042319.1, Oeu013325.3, Oeu022812.1, Oeu005968.1, Oeu012825.1, Oeu057664.1, Oeu033769.1, Oeu031203.1, Oeu021140.1, Oeu012820.1, Oeu015122.1, Oeu031471.1, Oeu062706.1, Oeu013685.1, Oeu039133.1, Oeu026929.1, Oeu055570.1, Oeu038276.1, Oeu064133.1, Oeu061668.1, Oeu002275.1, Oeu013777.2, Oeu062704.1, Oeu024849.1, Oeu027974.1, Oeu046994.1, Oeu029199.1, Oeu058799.1, Oeu058801.1, Oeu050103.1, Oeu036683.1, Oeu029406.1, Oeu040057.1, Oeu007820.2, Oeu039332.1, Oeu022126.1, Oeu025482.2, Oeu028466.1, Oeu046186.2, Oeu008823.1, Oeu062839.1, Oeu030292.1, Oeu008826.1, Oeu052085.1, Oeu005493.1, Oeu049732.1, Oeu053979.1, Oeu020305.1, Oeu042473.1, Oeu015831.1, Oeu028781.1, Oeu002829.2, Oeu025165.1, Oeu028762.1, Oeu054123.1, Oeu035567.1, Oeu003331.1, Oeu048401.1, Oeu028782.1, Oeu046914.1

Identifier: PWY-5083
Pathway class: NAD Metabolism
Linked pathways: NAD+ -> NAD de novo biosynthesis I (from aspartate)
Evidence in the reference record: computational

Summary (from the reference record of this pathway):
General Background The pyridine nucleotides coenzymes NAD and NADP are omnipresent in all living organisms and are involved in a vast amount of reactions with an enormous variety of corresponding enzymes (>17% of all classified enzymes). The majority of these enzymes exhibit absolute stereospecificity, and use the coenzymes as acceptors for a hydride ion (H-) or an equivalent thereof originating from the reaction substrate. In most cases there is a specific interaction between the enzyme and the coenzyme, causing a change in the coenzyme stereochemistry. Based on this fact the pyridine nucleotide coenzymes are sometimes referred to as "cosubstrates" [PMID 3157549]. The dynamics and regulative aspects of both phosphorylation and desphosphorylation of NAD and NADH are not well understood. Whereas the importance of e.g. NAD(H) and NADP(H) is obvious through their close involvement in energy metabolism and reductive biosynthesis, their interconversion and the role of some of the participating enzymes requires further research. About This Pathway NAD kinases are found in all organisms indicating a crucial role for this enzyme. The enzymes have been discussed in the context of maintaining a physiological balance of reactive oxygen species (ROS) generated in mitochondria [PMID 15247403], where significant changes in the NADP+/NAD+ ratio arte observed upon oxidative stress [PMID 11337409]. On the other side a novel NADH kinase has been identified in Arabidopsis which is not associated with mitochondria and related metabolic processes. This NADH kinase has been discussed in connection with an increased metabolic flexibility of nicotinamide metabolism by uncoupling NADP+ synthesis from the redox status of the corresponding pool. However, further research is required to precisely describe its physiological role in the cell [PMID 15347288]. The interconversion of NAD+ to NAD(H) can be performed by two enzymes that are included in this pathway, the NAD(P) transhydrogenase (E.C. 1.6.1.1) where another pyridine nucleotide redox carrier is the acceptor of the hydride ion [PMID 10548498], and the NADH-ubiquinone oxidoreductase (E.C. 1.6.5.3), (also referred to as complex I), which couples oxidation of NAD(H) to the reduction of ubiquinone (and vice versa) [PMID 12837548]. The hydrolysis of NADP and NADPH in plants is carried out by corresponding phosphatases in dependence on the plant developmental stages and metabolic requirements. The NADP phosphatase activity correlates with the dormancy state of Avena sativa caryopses being involved in the maintenance of steady ratios of NADP and NADPH during seed imbibition, in spite of likewise increased NAD kinase activities [PMID 10944152]. While all of the processes and reactions mentioned so far are universal, the last two enzymes in this pathway have been described only in certain eukaryotic organisms. NADH kinase has been described only in green plants and several yeast species [PMID 15347288, 642063, 642066], and NADPH phosphatase was described only in Zea mays [PMID 16658848].
